IPs transport between nucleus and cytosol

Organism: Rattus norvegicus
Source: Reactome R-RNO-1855170; GO: myo-inositol phosphate transport (GO:0033271)

Inferred computationally, by protein orthology, from the curated human pathway; names of forms and residue numbers follow that pathway's proteins.

Part of: Inositol phosphate metabolism

PMID: 12121577, 11909533, 12027805, 11502751, 17705785, 17690096, 10827188

Steps (the source gives no order):

Step 1: (PP)2-IP4 transports from the nucleus to the cytosol
(PP)2-IP4 [nucleoplasm] → (PP)2-IP4 [cytosol]
Catalysed by: Nuclear Pore Complex (NPC) [nuclear envelope], narrow pore channel activity
Where:
  (PP)2-IP4 = any of 1,5-(PP)2-IP4, 3,5-(PP)2-IP4
  1,5-(PP)2-IP4 = 1,5-bis(diphospho)-1D-myo-inositol 2,3,4,6-tetrakisphosphate(13-)
  3,5-(PP)2-IP4 = 3,5-bis(diphospho)-1D-myo-inositol 1,2,4,6-tetrakisphosphate(13-)
  Nuclear Pore Complex (NPC) = complex of 16 Nup42, 16 NUP188, 8 NUP98-4, 8 NUP214, 16 TPR, 32 Nup107-160 complex, 8 NUP153, 8 AAAS(1-546), 32 NDC1, 16 Ghost homologue of SEH1L-2, 32 NUP88, 16 POM121, 48 RAE1, 32 Nup62 Complex, 32 NUP50, 16 NUP210, 32 Nup93 complex, 8 RANBP2
  Nup107-160 complex = complex of NUP85, NUP160, NUP107, NUP133, NUP37, SEC13, NUP43, Ghost homologue of SEH1L-1, NUP98-5
  Nup62 Complex = complex of NUP58-1, NUP62, NUP54
  Nup93 complex = complex of NUP205, NUP155, NUP35, NUP93
PMID: 12121577
Follows, from another pathway: 1-PP-IP5 is phosphorylated to 1,5-(PP)2-IP4 by IP6K1/2 in the nucleus (in Synthesis of IPs in the nucleus)
Leads on, in another pathway, to: (PP)2-IP4 is dephosphorylated to 1/3-PP-IP5 by NUDT(1) in the cytosol (in Synthesis of pyrophosphates in the cytosol); (PP)2-IP4 is dephosphorylated to 5-PP-IP5 by NUDT(1) in the cytosol (in Synthesis of pyrophosphates in the cytosol)

Step 2: 5-PP-IP5 transports from the nucleus to the cytosol
5-PP-IP5 [nucleoplasm] → 5-PP-IP5 [cytosol]
Catalysed by: Nuclear Pore Complex (NPC) [nuclear envelope], narrow pore channel activity
Where:
  5-PP-IP5 = 5-diphospho-1D-myo-inositol pentakisphosphate(13-)
PMID: 17690096
Follows, from another pathway: IP6 is phosphorylated to 5-PP-IP5 by IP6K1/2 in the nucleus (in Synthesis of IPs in the nucleus)
Leads on, in another pathway, to: 5-PP-IP5 is dephosphorylated to IP6 by NUDT(1) in the cytosol (in Synthesis of pyrophosphates in the cytosol); 5-PP-IP5 is phosphorylated to 5-PPP-IP5 by IP6K1/3 in the cytosol (in Synthesis of pyrophosphates in the cytosol); 5-PP-IP5 is phosphorylated to 1,5-(PP)2-IP4 by PPIP5K1/2 in the cytosol (in Synthesis of pyrophosphates in the cytosol)

Step 3: 5-PP-IP4 transports from the nucleus to the cytosol
5-PP-IP4 [nucleoplasm] → 5-PP-IP4 [cytosol]
Catalysed by: Nuclear Pore Complex (NPC) [nuclear envelope], narrow pore channel activity
Where:
  5-PP-IP4 = 5-diphospho-1D-myo-inositol 1,3,4,6-tetrakisphosphate(11-)
PMID: 11502751, 10827188
Follows, from another pathway: I(1,3,4,5,6)P5 is phosphorylated to 5-PP-IP4 by IP6K1/2 in the nucleus (in Synthesis of IPs in the nucleus)
Leads on, in another pathway, to: PP-IP4 is dephosphorylated to I(1,3,4,5,6)P5 by NUDT4 in the cytosol (in Synthesis of pyrophosphates in the cytosol); 1-PP-IP4 is phosphorylated to 1,5-(PP)2-IP3 by IP6K1/3 in the cytosol (in Synthesis of pyrophosphates in the cytosol)

Step 4: I(1,3,4,5,6)P5 transports from the nucleus to the cytosol
I(1,3,4,5,6)P5 [nucleoplasm] → I(1,3,4,5,6)P5 [cytosol]
Catalysed by: Nuclear Pore Complex (NPC) [nuclear envelope], narrow pore channel activity
Where:
  I(1,3,4,5,6)P5 = myo-inositol 1,3,4,5,6-pentakisphosphate(10-)
PMID: 11909533, 12027805, 17705785
Follows, from another pathway: I(1,3,4,5)P4 is phosphorylated to I(1,3,4,5,6)P5 by IPMK in the nucleus (in Synthesis of IPs in the nucleus); I(1,3,4,6)P4 is phosphorylated to I(1,3,4,5,6)P5 by IPMK in the nucleus (in Synthesis of IPs in the nucleus); I(1,4,5,6)P4 is phosphorylated to I(1,3,4,5,6)P5 by IPMK in the nucleus (in Synthesis of IPs in the nucleus)
Leads on, in another pathway, to: I(1,3,4,5,6)P5 is dephosphorylated to I(3,4,5,6)P4 by ITPK1 in the cytosol (in Synthesis of pyrophosphates in the cytosol); I(1,3,4,5,6)P5 is phosphorylated to IP6 by IPPK in the cytosol (in Synthesis of pyrophosphates in the cytosol); I(1,3,4,5,6)P5 is phosphorylated to 5-PP-IP4 by IP6K1/3 in the cytosol (in Synthesis of pyrophosphates in the cytosol)

Members (28): Aaas, Ndc1, Nup107, Nup133, Nup153, Nup155, Nup160, Nup188, Nup205, Nup210, Nup214, Nup35, Nup37, Nup42, Nup43, Nup50, Nup54, Nup58, Nup62, Nup85, Nup88, Nup93, Nup98, Pom121, Rae1, Ranbp2, Sec13, Tpr